LPS core biosynthesis in Desulfacinum hydrothermale DSM 13146

Class: Bacterial outer membrane biogenesis. Proteins placed by automatic annotation (unreviewed entries).

Member: lipid IVA 3-deoxy-D-manno-octulosonic acid transferase (EC 2.4.99.12). Genes: SAMN02746041_02904 (A0A1W1XTM4), SAMN02746041_03095 (A0A1W1XV33)
  lipid IVA (E. coli) + CMP-3-deoxy-beta-D-manno-octulosonate = alpha-Kdo-(2->6)-lipid IVA (E. coli) + CMP + H(+) [RHEA:28066]
